Organism: Brevundimonas naejangsanensis. Proteins placed by automatic annotation (unreviewed entries).

Sub-pathway: L-valine from pyruvate
Step 1 of 4: acetolactate synthase (EC 2.2.1.6). Genes: DA69_11520 (A0A172Y838), D8I30_06020 (A0A494RF20)
  2 pyruvate + H(+) = (2S)-2-acetolactate + CO2 [RHEA:25249]
Step 2 of 4: ketol-acid reductoisomerase (NADP(+)) (EC 1.1.1.86); ketol-acid reductoisomerase [NAD(P)(+)] (EC 1.1.1.383). Genes: ilvC (DA69_11515, A0A172Y8F6), ilvC (D8I30_06025, A0A494RLB9)
  (2R)-2,3-dihydroxy-3-methylbutanoate + NADP(+) = (2S)-2-acetolactate + NADPH + H(+) [RHEA:22068]
  (2R,3R)-2,3-dihydroxy-3-methylpentanoate + NADP(+) = (S)-2-ethyl-2-hydroxy-3-oxobutanoate + NADPH + H(+) [RHEA:13493]
Step 4 of 4: branched-chain-amino-acid transaminase (EC 2.6.1.42). Genes: ilvE (DA69_01790, A0A172Y315), ilvE (DA69_11535, A0A172Y7V1), ilvE (D8I30_01560, A0A494RD09)
  L-leucine + 2-oxoglutarate = 4-methyl-2-oxopentanoate + L-glutamate [RHEA:18321]
  L-valine + 2-oxoglutarate = 3-methyl-2-oxobutanoate + L-glutamate [RHEA:24813]
  L-isoleucine + 2-oxoglutarate = (S)-3-methyl-2-oxopentanoate + L-glutamate [RHEA:24801]
Step 4 of 4: branched-chain-amino-acid transaminase (EC 2.6.1.42). Genes: ilvE (D8I30_06005, A0A494REK8)
  L-isoleucine + 2-oxoglutarate = (S)-3-methyl-2-oxopentanoate + L-glutamate [RHEA:24801]
  L-valine + 2-oxoglutarate = 3-methyl-2-oxobutanoate + L-glutamate [RHEA:24813]
  L-leucine + 2-oxoglutarate = 4-methyl-2-oxopentanoate + L-glutamate [RHEA:18321]

Pathway: L-valine biosynthesis (amino-acid biosynthesis) in Brevundimonas naejangsanensis.
